# Neuroactive ligand-receptor interaction - Pygoscelis adeliae (Adelie penguin)
KEGG pathway padl04080
Organism: Pygoscelis adeliae (Adelie penguin) (Eukaryotes > Animals > Birds > other Neoaves)
Derived from the reference map by orthology, which does not show that the pathway is active here.
Only part of this genome's gene assignments is listed here.
Class: Environmental Information Processing > Signaling molecules and interaction

## Interactions and regulation (reference wiring, genes placed by orthology)
Acetylcholine activates CHRM2 group (CHRM2, CHRM3, CHRM4, CHRM5).
L-Adrenaline/L-Noradrenaline activates ADRA1A group (ADRA1A, ADRA1B, ADRA1D, ADRA2A, ADRA2C, ADRB1, ADRB2, ADRB3).
Dopamine activates DRD1 group (DRD1, DRD2, DRD3, DRD4, DRD5, 103913109 [DRD5], 103913886 [DRD5]).
GHRL activates GHSR/103919200 [GHSR].
F2 group (F2, PLG, GZMA, 103918892 [PRSS1_2_3], 103920718 [PRSS1_2_3], 103918280 [PLG], 103917384 [CTSG], 103923464 [CTSG]) activates F2R group (F2R, F2RL1, F2RL2, F2RL3).
UTS2/UTS2B activates 103914179 [UTS2R] group (103914179 [UTS2R], 103918861 [UTS2R], 103919044 [UTS2R], 103924183 [UTS2R]).
Anandamide/2-Arachidonoylglycerol activates CNR1/CNR2.
2-Acetyl-1-alkyl-sn-glycero-3-phosphocholine activates PTAFR.
CALCB/IAPP activates CALCR/CALCRL.
CRH/UCN3 activates CRHR1/CRHR2.
Calcitonin activates CALCR/CALCRL.
LYPD6B/103912666 [LYPD6] activates CHRNA1 group (CHRNA1, CHRNA2, CHRNA3, CHRNA4, CHRNA5, CHRNA6, CHRNA7, CHRNA9, CHRNB3, CHRNB4, 103923234 [CHRNA7], 103920520 [CHRNB2], 103922968 [CHRNG]).
N-Acetylaspartylglutamate activates GRIN1 group (GRIN1, GRIN2A, GRIN2B, GRIN2C, GRIN3A, GRIN3B).
4-Aminobutanoate activates GABRA1 group (GABRA1, GABRA6, GABRA5, GABRA3, GABRA2, GABRA4, GABRB2, GABRB3, GABRB1, GABRD, GABRE, GABRG2, GABRG1, GABRP, GABRR3, GABRR2, GABRR1, GABRQ, 103923061 [GABRG], 103916286 [GABRP]).
Acetylcholine activates CHRNA1 group.
Serotonin activates HTR1A group (HTR1A, HTR1F, HTR1E, HTR1B, HTR1D, HTR2A, HTR2B, HTR2C, HTR4, HTR5A, HTR6, HTR7, 103919620 [HTR5], 103924221 [HTR7]).
Histamine activates HRH1 group (HRH1, HRH2, HRH3, HRH4, 103923527 [HRH2], 103913789 [HRH3]).
Tyramine/Tryptamine/Octopamine activates TAAR5/103912690 [TAAR].
MLN activates MLNR.
NMU activates NMUR1/NMUR2.
NPVF activates NPFFR2.
PRLH activates PRLHR/103912354 [PRLHR]/103925212 [PRLHR].
PMCH activates 103916774 [MCHR1]/103917649 [MCHR1].
GNRH1 activates GNRHR.
TRH activates TRHR/103919340 [TRHR].
GCG/103923821 [GCG] activates 103916901 [GCGR].
GCG/103923821 [GCG] activates GLP1R/GLP2R.
ATP/UTP/ADP activates P2RX4 group (P2RX4, P2RX5, P2RX7, P2RX6).
L-Glutamate activates GRIA1 group (GRIA1, GRIA2, GRIA3, GRIA4, GRIK1, GRIK2, GRIK3, GRIK4, GRID1, GRID2, GRIN1, GRIN2A, GRIN2B, GRIN2C, GRIN3A, GRIN3B).
L-Aspartate activates GRIA1 group.
L-Cysteate activates GRIA1 group.
L-Homocysteic acid activates GRIA1 group.
AGT activates AGTR1/AGTR2.
NPY activates NPY1R group (NPY1R, NPY2R, NPY5R, GPR83, 103915748 [NPY2R], 103913814 [NPY4R], 103915769 [NPY6R], 103925539 [GPR83], 103925555 [GPR83]).
NPS activates NPSR1.
FSHB/CGA activates FSHR.
CGA activates LHCGR.
TSHB/CGA activates TSHR.
GPHB5 activates TSHR.
Melatonin activates MTNR1A group (MTNR1A, MTNR1B, 103915813 [MTNR1A], 103922827 [MTNR1A]).
1-Acyl-sn-glycerol 3-phosphate activates LPAR4 group (LPAR4, LPAR1, LPAR2, LPAR3, 103917222 [LPAR1]).
PTH activates PTH1R/103913882 [PTH1R].
Glycine activates GLRA1 group (GLRA1, GLRA2, GLRA3, GLRB).
beta-Alanine activates GLRA1 group.
Taurine activates GLRA1 group.
N-Arachidonyldopamine activates TRPV1.
GRP activates NMBR/GRPR/BRS3.
KNG1 activates BDKRB1/BDKRB2.
C3 activates C3AR1.
Bombesin activates NMBR/GRPR/BRS3.
NTS activates NTSR1.
PENK activates OPRD1 group (OPRD1, OPRK1, OPRM1, OPRL1).
Morphine activates OPRD1 group.
Endomorphin-1/Endomorphin-2 activates OPRD1 group.
Prostaglandin E2 activates PTGER3/PTGER4/103916009 [PTGER2].
Sphingosine 1-phosphate/Sphinganine 1-phosphate activates S1PR1/S1PR3/S1PR4.
Leukotriene B4 activates LTB4R/103914240 [LTB4R1].
VIP activates VIPR1 group (VIPR1, VIPR2, 103924723 [VIPR1], 103926081 [VIPR1]).
N-Oleoyldopamine activates TRPV1.
Anandamide activates TRPV1.
Porphyrin activates TSPO2/TSPO.
Palmitoylethanolamide activates TRPV1.
C5 activates C5AR1.
CCK activates CCKAR.
SST activates SSTR1 group (SSTR1, SSTR2, SSTR3, SSTR5).
Prostaglandin F2alpha activates PTGFR.
AGT activates MAS1.
INSL5 activates RXFP1 group (RXFP1, RXFP2, RXFP3, 103925549 [RXFP2]).
L-Glutamate/L-Aspartate/L-Cysteate activates GRM1 group (GRM1, GRM2, GRM3, GRM7, GRM8).
103926084 [GH] activates GHR.
Cortisol activates NR3C1.
Triiodothyronine/Thyroxine activates THRB.
EDN1/EDN2 activates EDNRA/EDNRB/103925891 [EDNRB].
GAL activates GALR1 group (GALR1, GALR2, GALR3, 103914189 [GALR1], 103917135 [GALR2]).
TAC1 activates 103917165 [TACR1].
Adenosine activates ADORA1 group (ADORA1, ADORA2A, ADORA2B, 103923594 [ADORA3], 103923595 [ADORA3]).
ATP/UTP/ADP activates P2RY2 group (P2RY2, P2RY1, P2RY4, P2RY6, LPAR6, LPAR4, P2RY14, P2RY8, P2RY13, 103919335 [P2RY1], 103920018 [P2RY1], 103917946 [LPAR6], 103919176 [P2RY10], 103919198 [P2RY10], 103917833 [CXCR8], 103917888 [CXCR8], 103917889 [CXCR8]).
Leukotriene C4/Leukotriene D4/Leukotriene E4 activates CYSLTR1/CYSLTR2.
4-Aminobutanoate activates GABBR2/GPR156.
PRL activates PRLR.
Progesterone activates PGRMC2.
Progesterone activates PAQR9.
Progesterone activates PGRMC2.

## Genes
103918892: LOW QUALITY PROTEIN: coagulation factor X-like [K01312; EC 3.4.21.4]
103920718: trypsin I-P1-like [K01312; EC 3.4.21.4]
F2 (103921711): prothrombin [K01313; EC 3.4.21.5]
PLG (103918269): plasminogen [K01315; EC 3.4.21.7]
103918280: plasminogen-like [K01315; EC 3.4.21.7]
103917384: cathepsin G-like [K01319; EC 3.4.21.20]
103923464: LOW QUALITY PROTEIN: cathepsin G-like [K01319; EC 3.4.21.20]
GZMA (103919432): granzyme A [K01352; EC 3.4.21.78]
KNG1 (103914995): kininogen-1 [K03898]
F2R (103919756): proteinase-activated receptor 1 [K03914]
BDKRB1 (103915668): B1 bradykinin receptor [K03915]
BDKRB2 (103915666): B2 bradykinin receptor [K03916]
C3 (103916897): LOW QUALITY PROTEIN: complement C3 [K03990]
C5 (103915323): complement C5 [K03994]
C3AR1 (103915109): C3a anaphylatoxin chemotactic receptor [K04009]
C5AR1 (103922286): C5a anaphylatoxin chemotactic receptor 1 [K04010]
CHRM2 (103924397): muscarinic acetylcholine receptor M2 [K04130]
CHRM3 (103921225): muscarinic acetylcholine receptor M3 [K04131]
CHRM4 (103921716): muscarinic acetylcholine receptor M4 [K04132]
CHRM5 (103914355): muscarinic acetylcholine receptor M5 [K04133]
ADRA1A (103913086): alpha-1A adrenergic receptor [K04135]
ADRA1B (103912252): alpha-1B adrenergic receptor [K04136]
ADRA1D (103923499): alpha-1D adrenergic receptor [K04137]
ADRA2A (103918576): alpha-2A adrenergic receptor [K04138]
ADRA2C (103920994): alpha-2C adrenergic receptor [K04140]
ADRB1 (103918669): LOW QUALITY PROTEIN: beta-1 adrenergic receptor [K04141]
ADRB2 (103912309): beta-2 adrenergic receptor [K04142]
ADRB3 (103912369): beta-3 adrenergic receptor [K04143]
DRD1 (103912233): D(1A) dopamine receptor [K04144]
DRD2 (103921539): D(2) dopamine receptor isoform X1 [K04145]
DRD3 (103921515): D(3) dopamine receptor [K04146]
DRD4 (103925149): D(4) dopamine receptor [K04147]
HRH1 (103915218): histamine H1 receptor [K04149]
103923527: histamine H2 receptor-like [K04150]
HRH2 (103924922): histamine H2 receptor [K04150]
103913789: histamine H3 receptor-like [K04151]
HRH3 (103919381): histamine H3 receptor [K04151]
HRH4 (103923207): LOW QUALITY PROTEIN: histamine H4 receptor [K04151]
HTR1A (103912778): 5-hydroxytryptamine receptor 1A [K04153]
HTR1F (103916859): 5-hydroxytryptamine receptor 1F [K04153]
HTR1E (103924572): 5-hydroxytryptamine receptor 1E [K04153]
HTR1B (103924666): 5-hydroxytryptamine receptor 1B [K04153]
HTR1D (103925453): 5-hydroxytryptamine receptor 1D [K04153]
HTR2A (103915890): 5-hydroxytryptamine receptor 2A [K04157]
HTR2B (103916571): 5-hydroxytryptamine receptor 2B [K04157]
HTR2C (103923352): 5-hydroxytryptamine receptor 2C isoform X1 [K04157]
HTR4 (103912320): 5-hydroxytryptamine receptor 4 [K04160]
HTR5A (103915634): 5-hydroxytryptamine receptor 5A [K04161]
103919620: 5-hydroxytryptamine receptor 5A-like [K04161]
HTR6 (103918008): 5-hydroxytryptamine receptor 6 [K04162]
HTR7 (103913617): 5-hydroxytryptamine receptor 7 [K04163]
103924221: 5-hydroxytryptamine receptor 7-like [K04163]
AGTR1 (103913836): type-1 angiotensin II receptor [K04166]
AGTR2 (103923355): type-2 angiotensin II receptor [K04167]
NMBR (103912753): neuromedin-B receptor [K04168]
GRPR (103918208): gastrin-releasing peptide receptor [K04169]
BRS3 (103923372): bombesin receptor subtype-3 [K04170]
CCKAR (103914702): cholecystokinin receptor type A [K04194]
EDNRA (103919906): endothelin-1 receptor [K04197]
EDNRB (103923691): endothelin B receptor [K04198]
103925891: endothelin B receptor-like [K04198]
MC2R (103912328): LOW QUALITY PROTEIN: adrenocorticotropic hormone receptor [K04200]
MC3R (103919280): melanocortin receptor 3 [K04201]
MC4R (103919218): melanocortin receptor 4 [K04202]
MC5R (103912269): melanocortin receptor 5 [K04203]
NPY1R (103917909): neuropeptide Y receptor type 1 [K04204]
103915748: neuropeptide Y receptor type 2-like [K04205]
NPY2R (103921779): neuropeptide Y receptor type 2 [K04205]
103913814: neuropeptide Y receptor type 4-like [K04206]
NPY5R (103917898): neuropeptide Y receptor type 5 [K04207]
103915769: neuropeptide Y receptor type 6-like [K04208]
103925539: probable G-protein coupled receptor 83 [K04210]
103925555: probable G-protein coupled receptor 83 [K04210]
GPR83 (103926042): probable G-protein coupled receptor 83 [K04210]
NTSR1 (103919310): neurotensin receptor type 1 [K04211]
OPRD1 (103916913): LOW QUALITY PROTEIN: delta-type opioid receptor [K04213]
OPRK1 (103923653): kappa-type opioid receptor [K04214]
OPRM1 (103917049): mu-type opioid receptor [K04215]
OPRL1 (103919325): nociceptin receptor [K04216]
SSTR1 (103912952): somatostatin receptor type 1 [K04217]
SSTR2 (103914928): somatostatin receptor type 2 [K04218]
SSTR3 (103924147): somatostatin receptor type 3 [K04219]
SSTR5 (103921447): somatostatin receptor type 5 [K04221]
103917165: substance-P receptor-like [K04222]
TACR3 (103919527): neuromedin-K receptor [K04224]
AVPR1A (103920050): vasopressin V1a receptor [K04226]
AVPR1B (103919844): vasopressin V1b receptor [K04227]
103920003: [Arg8]-vasotocin receptor-like [K04228]
OXTR (103913592): oxytocin receptor [K04229]
103914189: LOW QUALITY PROTEIN: galanin receptor type 1-like [K04230]
GALR1 (103917749): galanin receptor type 1 [K04230]
103917135: galanin receptor type 2-like [K04231]
GALR2 (103917436): galanin receptor type 2 [K04231]
GALR3 (103924157): galanin receptor type 3 [K04232]
F2RL1 (103919757): proteinase-activated receptor 2 [K04234]
F2RL2 (103919701): proteinase-activated receptor 3 [K04235]
F2RL3 (103926444): proteinase-activated receptor 4 [K04236]
HCRTR2 (103924620): orexin receptor type 2 [K04239]
103914179: urotensin-2 receptor-like [K04241]
103918861: urotensin-2 receptor-like [K04241]
103919044: urotensin-2 receptor-like [K04241]
103924183: urotensin-2 receptor-like [K04241]
FSHR (103924987): follicle-stimulating hormone receptor [K04247]
LHCGR (103925033): lutropin-choriogonadotropic hormone receptor [K04248]
TSHR (103912982): thyrotropin receptor isoform X1 [K04249]
103916009: prostaglandin E2 receptor EP2 subtype-like [K04259]
PTGER3 (103914055): prostaglandin E2 receptor EP3 subtype [K04260]
PTGER4 (103921457): prostaglandin E2 receptor EP4 subtype [K04261]
PTGFR (103925154): prostaglandin F2-alpha receptor isoform X1 [K04262]
ADORA1 (103926257): adenosine receptor A1 [K04265]
ADORA2A (103922677): adenosine receptor A2a [K04266]
ADORA2B (103920799): adenosine receptor A2b [K04267]
103923594: adenosine receptor A3-like [K04268]
103923595: adenosine receptor A3-like [K04268]
P2RY2 (103915176): P2Y purinoceptor 2 [K04269]
103919335: P2Y purinoceptor 1-like [K04270]
103920018: P2Y purinoceptor 1-like [K04270]
P2RY1 (103925261): P2Y purinoceptor 1 [K04270]
P2RY4 (103919206): P2Y purinoceptor 4 [K04271]
P2RY6 (103915178): P2Y purinoceptor 6 [K04272]
LPAR6 (103913464): lysophosphatidic acid receptor 6 [K04273]
103917946: lysophosphatidic acid receptor 6-like [K04273]
103919176: putative P2Y purinoceptor 10 [K04274]
103919198: putative P2Y purinoceptor 10 [K04274]
LPAR4 (103919177): lysophosphatidic acid receptor 4 [K04275]
103917833: G-protein coupled receptor 35-like [K04276]
103917888: G-protein coupled receptor 35-like [K04276]
103917889: G-protein coupled receptor 35-like [K04276]
CNR1 (103924560): cannabinoid receptor 1 isoform X1 [K04277]
CNR2 (103923729): cannabinoid receptor 2 [K04278]
PTAFR (103912554): platelet-activating factor receptor [K04279]
GNRHR (103914819): gonadotropin-releasing hormone receptor [K04280]
TRHR (103916184): thyrotropin-releasing hormone receptor [K04282]
103919340: thyrotropin-releasing hormone receptor-like [K04282]
103919200: LOW QUALITY PROTEIN: growth hormone secretagogue receptor type 1-like [K04284]
GHSR (103924980): growth hormone secretagogue receptor type 1 [K04284]
103915813: LOW QUALITY PROTEIN: melatonin receptor type 1A-like [K04285]
MTNR1A (103922562): melatonin receptor type 1A [K04285]
103922827: melatonin receptor type 1C [K04285]
MTNR1B (103926031): melatonin receptor type 1B [K04286]
S1PR1 (103925091): sphingosine 1-phosphate receptor 1 [K04288]
103917222: lysophosphatidic acid receptor 1-B-like [K04289]
LPAR1 (103921055): lysophosphatidic acid receptor 1 [K04289]
S1PR3 (103921607): sphingosine 1-phosphate receptor 3 [K04290]
LPAR2 (103920849): lysophosphatidic acid receptor 2 [K04291]
S1PR4 (103923463): sphingosine 1-phosphate receptor 4 [K04293]
LPAR3 (103925143): lysophosphatidic acid receptor 3 [K04294]
103914240: leukotriene B4 receptor 1-like [K04296]
LTB4R (103925624): leukotriene B4 receptor 1 [K04296]
P2RY14 (103925268): P2Y purinoceptor 14 [K04299]
MAS1 (103918245): proto-oncogene Mas [K04303]
RXFP1 (103918079): LOW QUALITY PROTEIN: relaxin receptor 1 [K04306]
RXFP2 (103920183): LOW QUALITY PROTEIN: relaxin receptor 2 [K04307]
103925549: relaxin receptor 1-like [K04307]
103912354: prolactin-releasing peptide receptor-like [K04314]
PRLHR (103918551): prolactin-releasing peptide receptor [K04314]
103925212: prolactin-releasing peptide receptor-like [K04314]
103916774: melanin-concentrating hormone receptor 1-like [K04320]
103917649: melanin-concentrating hormone receptor 1-like [K04320]
CYSLTR1 (103919199): cysteinyl leukotriene receptor 1 [K04322]
CYSLTR2 (103913488): cysteinyl leukotriene receptor 2 [K04323]
CALCR (103922379): calcitonin receptor [K04576]
CALCRL (103926165): calcitonin gene-related peptide type 1 receptor [K04577]
CRHR1 (103926077): corticotropin-releasing factor receptor 1 [K04578]
CRHR2 (103924739): corticotropin-releasing factor receptor 2 [K04579]
GLP1R (103922868): glucagon-like peptide 1 receptor [K04581]
GLP2R (103918383): glucagon-like peptide 2 receptor [K04582]
103916901: glucagon receptor-like [K04583]
GHRHR (103924738): growth hormone-releasing hormone receptor [K04584]
103913882: parathyroid hormone/parathyroid hormone-related peptide receptor-like [K04585]
PTH1R (103924700): parathyroid hormone/parathyroid hormone-related peptide receptor [K04585]
ADCYAP1R1 (103924737): pituitary adenylate cyclase-activating polypeptide type I receptor [K04587]
SCTR (103919587): secretin receptor [K04588]
VIPR1 (103924721): vasoactive intestinal polypeptide receptor 1 [K04589]
103924723: vasoactive intestinal polypeptide receptor-like [K04589]
103926081: vasoactive intestinal polypeptide receptor 1-like [K04589]
VIPR2 (103921856): LOW QUALITY PROTEIN: vasoactive intestinal polypeptide receptor 2 [K04590]
GRM1 (103918143): metabotropic glutamate receptor 1 isoform X1 [K04603]
GRM2 (103925504): metabotropic glutamate receptor 2 [K04605]
GRM3 (103915020): metabotropic glutamate receptor 3 [K04606]
GRM7 (103913590): LOW QUALITY PROTEIN: metabotropic glutamate receptor 7 [K04609]
GRM8 (103923638): metabotropic glutamate receptor 8 [K04610]
GABBR2 (103926152): gamma-aminobutyric acid type B receptor subunit 2 [K04615]
GPR156 (103922234): probable G-protein coupled receptor 156 [K04617]
CHRNA1 (103924132): nicotinic acetylcholine receptor alpha-1 [K04803]
CHRNA2 (103921834): nicotinic acetylcholine receptor alpha-2 [K04804]
CHRNA3 (103922037): nicotinic acetylcholine receptor alpha-3 [K04805]
CHRNA4 (103919319): nicotinic acetylcholine receptor alpha-4 [K04806]
CHRNA5 (103922036): nicotinic acetylcholine receptor alpha-5 [K04807]
CHRNA6 (103923226): nicotinic acetylcholine receptor alpha-6 [K04808]
CHRNA7 (103914854): nicotinic acetylcholine receptor alpha-7 [K04809]
103923234: nicotinic acetylcholine receptor alpha-7 [K04809]
CHRNA9 (103924004): nicotinic acetylcholine receptor alpha-9 [K04810]
103920520: nicotinic acetylcholine receptor beta-2 [K04813]
CHRNB3 (103923225): nicotinic acetylcholine receptor beta-3 [K04814]
CHRNB4 (103922001): nicotinic acetylcholine receptor beta-4 [K04815]
103922968: nicotinic acetylcholine receptor gamma [K04818]
103912690: trace amine-associated receptor 1-like [K05051]
TAAR5 (103912736): trace amine-associated receptor 5 [K05051]
NMUR1 (103916567): neuromedin-U receptor 1 [K05052]
NMUR2 (103915730): neuromedin-U receptor 2 [K05053]
LEPR (103913974): leptin receptor [K05062]
GHR (103917288): growth hormone receptor [K05080]
PRLR (103912213): prolactin receptor isoform X1 [K05081]
GABRA1 (103912262): gamma-aminobutyric acid receptor subunit alpha [K05175]
GABRA6 (103912322): gamma-aminobutyric acid receptor subunit alpha [K05175]
GABRA5 (103916676): gamma-aminobutyric acid receptor subunit alpha [K05175]
GABRA3 (103923318): gamma-aminobutyric acid receptor subunit alpha [K05175]
GABRA2 (103926303): gamma-aminobutyric acid receptor subunit alpha [K05175]
GABRA4 (103926364): gamma-aminobutyric acid receptor subunit alpha [K05175]
GABRB2 (103912261): gamma-aminobutyric acid receptor subunit beta [K05181]
GABRB3 (103916662): gamma-aminobutyric acid receptor subunit beta [K05181]
GABRB1 (103926302): gamma-aminobutyric acid receptor subunit beta [K05181]
GABRD (103917924): gamma-aminobutyric acid receptor subunit delta [K05184]
GABRE (103923319): gamma-aminobutyric acid receptor subunit epsilon [K05185]
GABRG2 (103912263): gamma-aminobutyric acid receptor subunit gamma [K05186]
103923061: gamma-aminobutyric acid receptor subunit gamma [K05186]
GABRG1 (103926365): gamma-aminobutyric acid receptor subunit gamma [K05186]
103916286: gamma-aminobutyric acid receptor subunit pi [K05189]
GABRP (103921963): gamma-aminobutyric acid receptor subunit pi [K05189]
GABRR3 (103916841): gamma-aminobutyric acid receptor subunit rho [K05190]
GABRR2 (103924557): gamma-aminobutyric acid receptor subunit rho [K05190]
GABRR1 (103924558): gamma-aminobutyric acid receptor subunit rho [K05190]
GABRQ (103923317): gamma-aminobutyric acid receptor subunit theta [K05192]
GLRA1 (103915731): glycine receptor subunit alpha-1 isoform X1 [K05193]
GLRA2 (103918197): glycine receptor alpha-2 [K05194]
GLRA3 (103922545): glycine receptor alpha-3 [K05195]
GLRB (103918017): glycine receptor subunit beta isoform X1 [K05196]
GRIA1 (103915728): glutamate receptor 1 [K05197]
GRIA2 (103918089): glutamate receptor 2 [K05198]
GRIA3 (103922637): glutamate receptor 3 [K05199]
GRIA4 (103915448): glutamate receptor 4 [K05200]
GRIK1 (103920146): glutamate receptor, ionotropic kainate 1 [K05201]
GRIK2 (103913637): glutamate receptor, ionotropic kainate 2 [K05202]
GRIK3 (103920491): glutamate receptor, ionotropic kainate 3 [K05203]
GRIK4 (103922295): glutamate receptor, ionotropic kainate 4 [K05204]
GRID1 (103925853): glutamate receptor delta-1 subunit [K05206]
GRID2 (103921748): glutamate receptor delta-2 subunit [K05207]
GRIN1 (103918966): glutamate receptor ionotropic, NMDA 1 [K05208]
GRIN2A (103917561): glutamate receptor ionotropic, NMDA 2A [K05209]
GRIN2B (103915379): glutamate receptor ionotropic, NMDA 2B [K05210]
GRIN2C (103916760): glutamate receptor ionotropic, NMDA 2C [K05211]
GRIN3A (103915662): glutamate receptor ionotropic, NMDA 3A [K05213]
GRIN3B (103919487): glutamate receptor ionotropic, NMDA 3B [K05214]
P2RX4 (103914557): P2X purinoceptor 4 [K05218]
P2RX5 (103920793): P2X purinoceptor 5 [K05219]
P2RX7 (103914556): P2X purinoceptor 7 [K05220]
P2RX6 (103914443): P2X purinoceptor 6 [K05221]
TRPV1 (103920788): transient receptor potential cation channel subfamily V member 1 [K05222]
GRP (103922226): gastrin-releasing peptide [K05224]
CCK (103914447): cholecystokinin [K05226]
PMCH (103924426): pro-melanin-concentrating hormone [K05229]
NPY (103918421): neuropeptide Y [K05232]
NTS (103918100): neurotensin [K05235]
SST (103916577): somatostatin [K05237]
TAC1 (103922429): tachykinin 1 [K05239]
GAL (103919800): galanin [K05244]
UTS2 (103924821): urotensin 2 [K05248]
NMU (103926285): neuromedin U [K05249]
FSHB (103925748): follitropin subunit beta [K05250]
TSHB (103923539): thyrotropin subunit beta [K05251]
GNRH1 (103913092): gonadotropin-releasing hormone [K05252]
TRH (103913602): thyrotropin-releasing hormone [K05253]
GHRL (103913611): ghrelin [K05254]
CRH (103926247): corticotropin-releasing hormone [K05256]
UCN3 (103920838): urocortin 2/3 [K05257]
GIP (103922080): gastric inhibitory polypeptide [K05258]
GCG (103918136): glucagon [K05259]
103923821: glucagon [K05259]
PTH (103925729): parathyroid hormone [K05261]
VIP (103917046): vasoactive intestinal peptide [K05264]
MLN (103919875): motilin [K05265]
MLNR (103913487): LOW QUALITY PROTEIN: motilin receptor [K05266]
PRLH (103914436): prolactin-releasing peptide [K05269]
103926084: somatotropin [K05438]
PRL (103919057): prolactin [K05439]
TSPO2 (103919872): translocator protein 2 [K05770, K28974]
TSPO (103924308): translocator protein [K05770]
NR3C1 (103923129): glucocorticoid receptor [K05771]
103913109: D(1) dopamine receptor-like [K05840]
103913886: D(1C) dopamine receptor-like [K05840]
DRD5 (103920961): D(1B) dopamine receptor [K05840]
IAPP (103924337): islet amyloid polypeptide [K08039]
THRB (103917082): thyroid hormone receptor beta [K08362]
NPFFR2 (103916951): neuropeptide FF receptor 2 [K08375]
NPSR1 (103923983): neuropeptide S receptor [K08376]
NPBWR2 (103919399): neuropeptides B/W receptor type 2 [K08377]
QRFPR (103926109): pyroglutamylated RFamide peptide receptor isoform X1 [K08378]
P2RY8 (103923029): P2Y purinoceptor 8 [K08386]
P2RY13 (103925286): P2Y purinoceptor 13 [K08388]
RXFP3 (103912222): relaxin-3 receptor 1 [K08397]
CGA (103924571): glycoprotein hormones alpha chain [K08522]
AGT (103921248): angiotensinogen [K09821]
CALCB (103923802): calcitonin [K12332]
EDN1 (103919091): endothelin-1 [K16366]
EDN2 (103915436): endothelin-2 [K16367]
PGRMC2 (103926119): membrane-associated progesterone receptor component 2 [K17278]
PENK (103923672): proenkephalin-A [K18832]
INSL5 (103913975): insulin-like 5 [K22001]
UTS2B (103925381): urotensin-2B [K24267]
103918035: apelin receptor early endogenous ligand [K25355]
103912666: Ly-6/uPAR domain-containing protein 6 [K25367]
LYPD6B (103912644): Ly-6/uPAR domain-containing protein 6B [K25368]
GPHB5 (103924238): glycoprotein hormone beta-5 [K25484]
NPS (103918634): neuropeptide S [K25691]
NPVF (103918415): pro-FMRFamide-related neuropeptide VF [K25692]
PAQR9 (103917917): membrane progestin receptor epsilon [K26170]
OGFR (103919389): opioid growth factor receptor [K27951]
OGFRL1 (103924677): opioid growth factor receptor [K27951]
